Organism: Caproiciproducens galactitolivorans. Proteins placed by automatic annotation (unreviewed entries).

Sub-pathway: L-lactaldehyde and glycerone phosphate from L-fucose
Step 1 of 3: L-fucose isomerase (EC 5.3.1.25). Genes: fucI (CAGA_01860, A0A4Z0Y242)
  L-fucose = L-fuculose [RHEA:17233]

Pathway: L-fucose degradation (carbohydrate degradation) in Caproiciproducens galactitolivorans.
